Organism: Medicago truncatula
Source: MapMan bin assignment (PLAZA 5.0)

Genes assigned to this bin (1):
- Medtr0332s0040

MapMan bin: Protein modification > phosphorylation > protein tyrosine phosphatase (PTP) superfamily > PTP phosphatase (SSU72)
Identifier: 18.4.24.3
Parent bin: Protein modification > phosphorylation > protein tyrosine phosphatase (PTP) superfamily
